Sulfate assimilation in Cavia porcellus

Class: Sulfur metabolism. Proteins placed by automatic annotation (unreviewed entries).

Other members. Genes: Papss2 (H0UZW9), Papss1 (H0VJB8), Q9JK86
